Carbohydrate-active enzymes of one genome, by CAZy family (locus or protein name [GenBank protein]).
Glycoside Hydrolases (GH) in 33 proteins; GlycosylTransferases (GT) in 31 proteins; Polysaccharide Lyases (PL) in 2 proteins; Carbohydrate Esterases (CE) in 1 proteins; Carbohydrate-Binding Modules (CBM) in 6 proteins

GH1
  V8Z62_14570 [WWS84488.1]
  V8Z62_07305 [WWS83134.1]
  V8Z62_01045 [WWS84840.1]
GH3
  V8Z62_07220 [WWS86009.1]
  V8Z62_08830 [WWS83425.1]
  V8Z62_14630 [WWS84498.1]
GH5
  V8Z62_04535 [WWS85496.1]
GH13
  V8Z62_05595 (TreZ) [WWS85699.1]
  V8Z62_07260 [WWS83125.1]
  V8Z62_05590 (TreY) [WWS85698.1]
  V8Z62_05060 [WWS85597.1]
  V8Z62_12840 [WWS86104.1]
  V8Z62_13770 [WWS84338.1]
GH18
  V8Z62_04560 [WWS85501.1]
GH20
  V8Z62_09670 [WWS83583.1]
  V8Z62_09625 [WWS83574.1]
GH29
  V8Z62_12320 [WWS84075.1]
  V8Z62_12355 [WWS84081.1]
GH35
  V8Z62_07470 [WWS83166.1]
GH38
  V8Z62_04525 [WWS85494.1]
GH65
  V8Z62_10520 [WWS83742.1]
  V8Z62_01905 [WWS84997.1]
GH92
  V8Z62_04555 [WWS85500.1]
GH114
  V8Z62_03020 [WWS85211.1]
GH154
  V8Z62_03580 [WWS85313.1]
GH171
  V8Z62_04790 [WWS85547.1]
GH184
  V8Z62_01925 [WWS85001.1]
GHnc
  V8Z62_10715 [WWS83776.1]
GT1
  V8Z62_05525 [WWS85686.1]
GT2
  V8Z62_10600 [WWS83757.1]
  V8Z62_11025 [WWS83833.1]
  V8Z62_11095 (fragment) [WWS83847.1]
  V8Z62_11085 [WWS83845.1]
  V8Z62_11040 [WWS83836.1]
  V8Z62_07920 [WWS83256.1]
  V8Z62_06835 [WWS85934.1]
  V8Z62_11035 [WWS83835.1]
  V8Z62_11090 (fragment) [WWS83846.1]
  V8Z62_10950 [WWS86087.1]
  V8Z62_09355 [WWS83522.1]
  V8Z62_04670 [WWS85523.1]
  V8Z62_00550 (fragment) [WWS84748.1]
  V8Z62_11055 [WWS83839.1]
  V8Z62_11050 [WWS83838.1]
GT4
  V8Z62_09415 [WWS83532.1]
  V8Z62_07925 (fragment) [WWS86060.1]
  V8Z62_14185 (GlgA) [WWS84416.1]
  V8Z62_04515 [WWS86040.1]
  V8Z62_04510 [WWS85492.1]
  V8Z62_12030 [WWS84022.1]
GT20
  V8Z62_12290 [WWS84069.1]
GT28
  V8Z62_15305 [WWS84627.1]
GT39
  V8Z62_01085 [WWS84848.1]
GT51
  V8Z62_01835 [WWS84985.1]
GT119
  V8Z62_15310 (FtsW) [WWS84628.1]
  V8Z62_05890 [WWS85754.1]
GT121
  V8Z62_11110 [WWS83850.1]
GTnc
  V8Z62_10995 (fragment) [WWS83827.1]
  V8Z62_11125 [WWS83853.1]
PL33
  V8Z62_03570 [WWS85311.1]
PL42
  V8Z62_03900 [WWS85374.1]
CE9
  V8Z62_09665 [WWS83582.1]
CBM32+GH101+CBM32
  V8Z62_07475 [WWS83167.1]
CBM48+GH13
  V8Z62_12845 (GlgX) [WWS84172.1]
  V8Z62_12835 (GlgB) [WWS84171.1]
  V8Z62_05585 (GlgX) [WWS85697.1]
CBM50
  V8Z62_00440 [WWS84728.1]
CBM50+CBM50+CBM50+GH184
  V8Z62_15365 [WWS84638.1]

The entry described above is Microbacterium sp. GJ_SRA_44_2022.